Methylglyoxal degradation in Marinobacter mobilis

Class: Secondary metabolite metabolism. Proteins placed by automatic annotation (unreviewed entries).

Sub-pathway: (R)-lactate from methylglyoxal
Step 1 of 2: lactoylglutathione lyase (EC 4.4.1.5). Genes: SAMN04487960_1167 (A0A1H3E2P8)
  (R)-S-lactoylglutathione = methylglyoxal + glutathione [RHEA:19069]
Step 2 of 2: hydroxyacylglutathione hydrolase (EC 3.1.2.6). Genes: gloB (SAMN04487960_103341, A0A1H2V5M2)
  an S-(2-hydroxyacyl)glutathione + H2O = a 2-hydroxy carboxylate + glutathione + H(+) [RHEA:21864]

Not placed at a step:
Other members. Genes: SAMN04487960_1069 (A0A1H2YN50)
